L-arginine biosynthesis in Geobacter metallireducens GS-15

Class: Amino-acid biosynthesis. Proteins placed by automatic annotation (unreviewed entries).

Sub-pathway: N(2)-acetyl-L-ornithine from L-glutamate
Step 1 of 4: amino-acid N-acetyltransferase (EC 2.3.1.1); glutamate N-acetyltransferase (EC 2.3.1.35). Genes: argJ (Gmet_0952, Q39X30)
  L-glutamate + acetyl-CoA = N-acetyl-L-glutamate + CoA + H(+) [RHEA:24292]
  N(2)-acetyl-L-ornithine + L-glutamate = N-acetyl-L-glutamate + L-ornithine [RHEA:15349]
Step 4 of 4: acetylornithine transaminase (EC 2.6.1.11). Genes: argD (Gmet_0204, Q39Z74)
  N(2)-acetyl-L-ornithine + 2-oxoglutarate = N-acetyl-L-glutamate 5-semialdehyde + L-glutamate [RHEA:18049]

Sub-pathway: carbamoyl phosphate from bicarbonate
Step 1 of 1: carbamoyl-phosphate synthase (glutamine-hydrolyzing) (EC 6.3.5.5). Genes: carA (Gmet_1771, Q39US2)
  hydrogencarbonate + L-glutamine + 2 ATP + H2O = carbamoyl phosphate + L-glutamate + 2 ADP + phosphate + 2 H(+) [RHEA:18633]
  L-glutamine + H2O = L-glutamate + NH4(+) [RHEA:15889]
Step 1 of 1: carbamoyl-phosphate synthase (glutamine-hydrolyzing) (EC 6.3.5.5); carbamoyl-phosphate synthase (ammonia) (EC 6.3.4.16). Genes: carB-1 (Gmet_1774, Q39UR9), carB-2 (Gmet_0661, Q39XX1)
  hydrogencarbonate + L-glutamine + 2 ATP + H2O = carbamoyl phosphate + L-glutamate + 2 ADP + phosphate + 2 H(+) [RHEA:18633]
  hydrogencarbonate + NH4(+) + 2 ATP = carbamoyl phosphate + 2 ADP + phosphate + 2 H(+) [RHEA:18029]
